Pathway: Lipopolysaccharide biosynthesis - Thermovirga lienii
KEGG pathway tli00540
Organism: Thermovirga lienii (Prokaryotes > Bacteria > Synergistota > Thermovirga)
Projected from a reference pathway through KEGG orthologs, so not all of it need apply to this organism.
Class: Metabolism > Glycan biosynthesis and metabolism

Lipopolysaccharide (LPS) is the major component of the outer membrane of Gram-negative bacteria consisting of three domains: a hydrophobic anchor called lipid A, a non-repeating core oligosaccharide (OS) and a repetitive glycan polymer called O-antigen or O-polysaccharide (O-PS). The enzymes for the biosynthesis of lipid A are well conserved among Gram-negative bacterial species. The core OS connecting lipid A with O-antigen is divided into inner and outer parts. Five core types, K-12 and R1-R4, are identified in Escherichia coli, with the common inner part composed of Kdo (ketodeoxyoctulosonic acid) and Hep (heptose) residues and the outer part made of various sugar residues. O-antigen is the most variable part used for serotyping of pathogenic Escherichia coli, where about 170 types are known. All three domains are involved in toxicity, pathogenicity, antimicrobial resistance and other activities.

KDO2-lipid A biosynthesis, Raetz pathway, LpxL-LpxM type (module M00060, partly present):
1) UDP-N-acetyl-alpha-D-glucosamine => UDP-3-O-(3-hydroxytetradecanoyl)-N-acetylglucosamine. (3R)-3-Hydroxytetradecanoyl-[acyl-carrier protein] + UDP-N-acetyl-alpha-D-glucosamine <=> Acyl-carrier protein + UDP-3-O-(3-hydroxytetradecanoyl)-N-acetylglucosamine (R04567, EC 2.3.1.129). Catalysed by UDP-N-acetylglucosamine acyltransferase: Tlie_0550.
2) UDP-3-O-(3-hydroxytetradecanoyl)-N-acetylglucosamine => UDP-3-O-(3-hydroxytetradecanoyl)-D-glucosamine. UDP-3-O-(3-hydroxytetradecanoyl)-N-acetylglucosamine + H2O <=> UDP-3-O-(3-hydroxytetradecanoyl)-D-glucosamine + Acetate (R04587, EC 3.5.1.108). Catalysed by UDP-3-O-[3-hydroxymyristoyl] N-acetylglucosamine deacetylase: Tlie_0548.
3) UDP-3-O-(3-hydroxytetradecanoyl)-D-glucosamine => UDP-2,3-bis(3-hydroxytetradecanoyl)glucosamine. UDP-3-O-(3-hydroxytetradecanoyl)-D-glucosamine + (3R)-3-Hydroxytetradecanoyl-[acyl-carrier protein] <=> UDP-2,3-bis(3-hydroxytetradecanoyl)glucosamine + Acyl-carrier protein (R04550, EC 2.3.1.191). Catalysed by UDP-3-O-[3-hydroxymyristoyl] glucosamine N-acyltransferase: Tlie_0547.
4) UDP-2,3-bis(3-hydroxytetradecanoyl)glucosamine => Lipid X. UDP-2,3-bis(3-hydroxytetradecanoyl)glucosamine + H2O <=> UMP + Lipid X (R04549, EC 3.6.1.54). Catalysed by UDP-2,3-diacylglucosamine hydrolase: Tlie_0553.
5) UDP-2,3-bis(3-hydroxytetradecanoyl)glucosamine + Lipid X => Lipid A disaccharide. UDP-2,3-bis(3-hydroxytetradecanoyl)glucosamine + Lipid X <=> UDP + Lipid A disaccharide (R04606, EC 2.4.1.182). Catalysed by lipid-A-disaccharide synthase: Tlie_0554.
6) Lipid A disaccharide => 2,3,2'3'-Tetrakis(3-hydroxytetradecanoyl)-D-glucosaminyl-1,6-beta-D-glucosamine 1,4'-bisphosphate. ATP + Lipid A disaccharide <=> ADP + 2,3,2'3'-Tetrakis(3-hydroxytetradecanoyl)-D-glucosaminyl-1,6-beta-D-glucosamine 1,4'-bisphosphate (R04657, EC 2.7.1.130). Catalysed by tetraacyldisaccharide 4'-kinase: Tlie_0557.
7) 2,3,2'3'-Tetrakis(3-hydroxytetradecanoyl)-D-glucosaminyl-1,6-beta-D-glucosamine 1,4'-bisphosphate => 3-Deoxy-D-manno-octulosonyl-lipid IV(A). 2,3,2'3'-Tetrakis(3-hydroxytetradecanoyl)-D-glucosaminyl-1,6-beta-D-glucosamine 1,4'-bisphosphate + CMP-3-deoxy-D-manno-octulosonate <=> 3-Deoxy-D-manno-octulosonyl-lipid IV(A) + CMP (R04658, EC 2.4.99.12). Catalysed by 3-deoxy-D-manno-octulosonic-acid transferase: Tlie_0561.
8) 3-Deoxy-D-manno-octulosonyl-lipid IV(A) => KDO2-lipid IVA. 3-Deoxy-D-manno-octulosonyl-lipid IV(A) + CMP-3-deoxy-D-manno-octulosonate <=> KDO2-lipid IVA + CMP (R05074, EC 2.4.99.13). Catalysed by 3-deoxy-D-manno-octulosonic-acid transferase: Tlie_0561.
9) KDO2-lipid IVA => Lauroyl-KDO2-lipid IV(A). Dodecanoyl-[acyl-carrier protein] + KDO2-lipid IVA <=> Lauroyl-KDO2-lipid IV(A) + Acyl-carrier protein (R05146, EC 2.3.1.241). Catalysed by Kdo2-lipid IVA lauroyltransferase/acyltransferase: Tlie_0411.
10) Lauroyl-KDO2-lipid IV(A) => KDO2-lipid A. Reaction R05075. No gene is listed for this step.

Further reactions:
D-Arabinose 5-phosphate => 3-Deoxy-D-manno-octulosonate 8-phosphate. 3-Deoxy-D-manno-octulosonate 8-phosphate + Orthophosphate <=> Phosphoenolpyruvate + D-Arabinose 5-phosphate + H2O (R03254, EC 2.5.1.55). Catalysed by 2-dehydro-3-deoxyphosphooctonate aldolase (KDO 8-P synthase): Tlie_0559.
3-Deoxy-D-manno-octulosonate 8-phosphate => 3-Deoxy-D-manno-octulosonate. 3-Deoxy-D-manno-octulosonate 8-phosphate + H2O <=> 3-Deoxy-D-manno-octulosonate + Orthophosphate (R03350, EC 3.1.3.45). Catalysed by 3-deoxy-D-manno-octulosonate 8-phosphate phosphatase (KDO 8-P phosphatase): Tlie_0551.
3-Deoxy-D-manno-octulosonate => CMP-3-deoxy-D-manno-octulosonate. CTP + 3-Deoxy-D-manno-octulosonate <=> Diphosphate + CMP-3-deoxy-D-manno-octulosonate (R03351, EC 2.7.7.38). Catalysed by 3-deoxy-manno-octulosonate cytidylyltransferase (CMP-KDO synthetase): Tlie_0558.
Sedoheptulose 7-phosphate <=> D-glycero-beta-D-manno-Heptose 7-phosphate (R05645, EC 5.3.1.28). Catalysed by D-sedoheptulose 7-phosphate isomerase: Tlie_1238.
D-glycero-beta-D-manno-Heptose 7-phosphate => D-glycero-beta-D-manno-Heptose 1,7-bisphosphate. ATP + D-glycero-beta-D-manno-Heptose 7-phosphate <=> ADP + D-glycero-beta-D-manno-Heptose 1,7-bisphosphate (R05646, EC 2.7.1.167). Catalysed by D-glycero-beta-D-manno-heptose-7-phosphate kinase: Tlie_0825.
D-glycero-beta-D-manno-Heptose 1,7-bisphosphate => D-glycero-beta-D-manno-Heptose 1-phosphate. D-glycero-beta-D-manno-Heptose 1,7-bisphosphate + H2O <=> D-glycero-beta-D-manno-Heptose 1-phosphate + Orthophosphate (R05647, EC 3.1.3.82). Catalysed by D-glycero-D-manno-heptose 1,7-bisphosphate phosphatase: Tlie_1235.
Sedoheptulose 7-phosphate <=> D-glycero-alpha-D-manno-Heptose 7-phosphate (R09769, EC 5.3.1.28). Catalysed by D-sedoheptulose 7-phosphate isomerase: Tlie_1238.
D-glycero-alpha-D-manno-Heptose 1,7-bisphosphate => D-glycero-alpha-D-manno-Heptose 1-phosphate. D-glycero-alpha-D-manno-Heptose 1,7-bisphosphate + H2O <=> D-glycero-alpha-D-manno-Heptose 1-phosphate + Orthophosphate (R09771, EC 3.1.3.83). Catalysed by D-glycero-D-manno-heptose 1,7-bisphosphate phosphatase: Tlie_1235.
Octadecanoyl-[acyl-carrier protein] + H. pylori KDO2-lipid IVA <=> Stearoyl-KDO2-lipid IVA + Acyl-carrier protein (R12193, EC 2.3.1.-). Catalysed by Kdo2-lipid IVA lauroyltransferase/acyltransferase: Tlie_0411.
D-Arabinose 5-phosphate <=> D-Ribulose 5-phosphate (R01530, EC 5.3.1.13). Catalysed by arabinose-5-phosphate isomerase: Tlie_0560.
3-Deoxy-D-manno-octulosonyl-lipid IV(A) + CMP-3-deoxy-D-manno-octulosonate <=> Di[3-deoxy-D-manno-octulosonyl]-lipid IV(A) + CMP (R06285, EC 2.4.99.13). Catalysed by 3-deoxy-D-manno-octulosonic-acid transferase: Tlie_0561.
D-glycero-alpha-D-manno-Heptose 1-phosphate + GTP <=> GDP-D-glycero-alpha-D-manno-heptose + Diphosphate (R09772, EC 2.7.7.71). Catalysed by D-glycero-alpha-D-manno-heptose 1-phosphate guanylyltransferase: Tlie_1237.

Other genes on the map:
Tlie_0568: glycosyl transferase family 9 [K02849; EC 2.4.99.25]
Tlie_0571: O-antigen polymerase [K02847; EC 2.4.99.26]
